Pathway: Citrate cycle (TCA cycle) - Brachyspira hyodysenteriae ATCC 27164
KEGG pathway bhd00020
Organism: Brachyspira hyodysenteriae ATCC 27164 (Prokaryotes > Bacteria > Spirochaetota > Brachyspira)
Projected from a reference pathway through KEGG orthologs, so not all of it need apply to this organism.
Class: Metabolism > Carbohydrate metabolism

The citrate cycle (TCA cycle, Krebs cycle) is an important aerobic pathway for the final steps of the oxidation of carbohydrates and fatty acids. The cycle starts with acetyl-CoA, the activated form of acetate, derived from glycolysis and pyruvate oxidation for carbohydrates and from beta oxidation of fatty acids. The two-carbon acetyl group in acetyl-CoA is transferred to the four-carbon compound of oxaloacetate to form the six-carbon compound of citrate. In a series of reactions two carbons in citrate are oxidized to CO2 and the reaction pathway supplies NADH for use in the oxidative phosphorylation and other metabolic processes. The pathway also supplies important precursor metabolites including 2-oxoglutarate. At the end of the cycle the remaining four-carbon part is transformed back to oxaloacetate. According to the genome sequence data, many organisms seem to lack genes for the full cycle, but contain genes for specific segments.

## Reactions
* 2-Oxoglutarate <=> Succinyl-CoA. 2 Reduced ferredoxin + Succinyl-CoA + CO2 + 2 H+ <=> 2 Oxidized ferredoxin + 2-Oxoglutarate + CoA (R01197, EC 1.2.7.11, 1.2.7.3). Catalysed by 2-oxoglutarate/2-oxoacid ferredoxin oxidoreductase subunit alpha: BHYOB78_06425; 2-oxoglutarate/2-oxoacid ferredoxin oxidoreductase subunit beta: BHYOB78_06420; 2-oxoglutarate ferredoxin oxidoreductase subunit delta: BHYOB78_06430; 2-oxoglutarate ferredoxin oxidoreductase subunit gamma: BHYOB78_06415.
* Fumarate <=> (S)-Malate. (S)-Malate <=> Fumarate + H2O (R01082, EC 4.2.1.2). Catalysed by fumarate hydratase subunit alpha: BHYOB78_08820; fumarate hydratase subunit beta: BHYOB78_08825.
* Pyruvate <=> Acetyl-CoA. 2 Reduced ferredoxin + Acetyl-CoA + CO2 + 2 H+ <=> 2 Oxidized ferredoxin + Pyruvate + CoA (R01196, EC 1.2.7.1, 1.2.7.11). Catalysed by pyruvate ferredoxin oxidoreductase alpha subunit: BHYOB78_06450; pyruvate ferredoxin oxidoreductase gamma subunit: BHYOB78_06455; 2-oxoglutarate/2-oxoacid ferredoxin oxidoreductase subunit alpha: BHYOB78_06425; 2-oxoglutarate/2-oxoacid ferredoxin oxidoreductase subunit beta: BHYOB78_06420.
* Oxaloacetate => Phosphoenolpyruvate. GTP + Oxaloacetate <=> GDP + Phosphoenolpyruvate + CO2 (R00431, EC 4.1.1.32). Catalysed by phosphoenolpyruvate carboxykinase (GTP): BHYOB78_10550.
* Oxaloacetate => Phosphoenolpyruvate. ITP + Oxaloacetate <=> IDP + Phosphoenolpyruvate + CO2 (R00726, EC 4.1.1.32). Catalysed by phosphoenolpyruvate carboxykinase (GTP): BHYOB78_10550.
* Pyruvate => Oxaloacetate. ATP + Pyruvate + HCO3- <=> ADP + Orthophosphate + Oxaloacetate (R00344, EC 6.4.1.1). Catalysed by pyruvate carboxylase subunit B: BHYOB78_01100.

## Compounds on the reference map, across all species
Pyruvate; Acetyl-CoA; 2-Oxoglutarate; Oxaloacetate; Succinate; Thiamin diphosphate; Phosphoenolpyruvate; Succinyl-CoA; Fumarate; (S)-Malate; Citrate; Isocitrate; cis-Aconitate; 2-(alpha-Hydroxyethyl)thiamine diphosphate; Oxalosuccinate; 3-Carboxy-1-hydroxypropyl-ThPP; Enzyme N6-(lipoyl)lysine; Enzyme N6-(dihydrolipoyl)lysine; [Dihydrolipoyllysine-residue succinyltransferase] S-succinyldihydrolipoyllysine; [Dihydrolipoyllysine-residue acetyltransferase] S-acetyldihydrolipoyllysine

## Modules complete in this genome
* Gluconeogenesis, oxaloacetate => fructose-6P (M00003)

## Related pathways
* Glycolysis / Gluconeogenesis; Ascorbate and aldarate metabolism; Fatty acid biosynthesis; Fatty acid degradation; Oxidative phosphorylation; Arginine biosynthesis; Alanine, aspartate and glutamate metabolism; Valine, leucine and isoleucine degradation; Tyrosine metabolism; D-Amino acid metabolism; Glyoxylate and dicarboxylate metabolism
